CRISPR-Cas system in Thermodesulfobacterium geofontis OPF15

Genome GCF_000215975.1 (Thermodesulfobacteriota); 12 of 46 orthologous groups present.

- Cas3, CRISPR-Cas type I system-associated endonuclease/helicase Cas3 (COG1203): TOPB45_RS06330 (WP_013910007.1, 842 aa)
- Csm5, CRISPR-Cas system type III CSM-effector complex subunit Csm5, RAMP superfamily Cas7 group (COG1332): TOPB45_RS05750 (WP_013909899.1, 396 aa)
- Csm3, CRISPR-Cas system type III CSM-effector complex subunit Csm3, RAMP superfamily Cas7 group (COG1337): TOPB45_RS05740 (WP_013909897.1, 286 aa)
- Cas2, CRISPR/Cas system-associated endoribonuclease Cas2 (COG1343): TOPB45_RS05770 (WP_013909903.1, 86 aa), TOPB45_RS05780 (WP_013909905.1, 81 aa), TOPB45_RS06345 (WP_013910010.1, 93 aa)
- Cas10, CRISPR/Cas system-associated protein Cas10, large subunit of type III CRISPR-Cas systems, contains HD superfamily nuclease domain (COG1353): TOPB45_RS05730 (WP_013909895.1, 803 aa)
- Cas4, CRISPR/Cas system-associated exonuclease Cas4, RecB family (COG1468): TOPB45_RS05450 (WP_013909847.1, 260 aa), TOPB45_RS05675 (WP_013909885.1, 261 aa), TOPB45_RS06335 (WP_013910008.1, 169 aa)
- Csx1, CRISPR/Cas system-associated protein Csx1, contains CARF domain (COG1517): TOPB45_RS05760 (WP_041430352.1, 456 aa)
- Cas1, CRISPR-Cas system-associated integrase Cas1 (COG1518): TOPB45_RS05775 (WP_013909904.1, 291 aa), TOPB45_RS06340 (WP_041430695.1, 323 aa)
- Csm4, CRISPR-Cas system type III CSM-effector complex subunit Csm4, RAMP superfamily Cas5 group (COG1567): TOPB45_RS05745 (WP_013909898.1, 321 aa)
- Cas6, CRISPR/Cas system endoribonuclease Cas6, RAMP superfamily (COG1583): TOPB45_RS06305 (WP_013910005.1, 243 aa)
- Cas5, CRISPR/Cas system-associated protein Cas5, RAMP superfamily (COG1688): TOPB45_RS06325 (WP_013910006.1, 277 aa)
- Cas6a, CRISPR/Cas system endoribonuclease Cas6, RAMP superfamily (COG5551): TOPB45_RS05755 (WP_013909900.1, 283 aa)
Not found in this genome: Cmr4 (COG1336), Cmr1 (COG1367), Csm2 (COG1421), Cmr6 (COG1604), Cmr3 (COG1769), Cas7 (COG1857), Cas3 (COG2254), Cmr5 (COG3337), Csa3 (COG3415), Cas9 (COG3513), Cas7 (COG3649), Csm6 (COG4006), Cas4 (COG4343), Cas10d (COG5930), Cas12a (COG5931), Cas3f (COG5932), Cas5f (COG5933), Cas6e (COG5934), Cas6f (COG5935), Cas7f (COG5936), Cas8a4 (COG5937), Cas8b1 (COG5938), Cas8b2 (COG5939), Cas8b3 (COG5940), Cas8c (COG5941), Cas8e (COG5942), Cas8f (COG5943), Cas8g1 (COG5944), Csb1gr7 (COG5945), Csb5gr5 (COG5946), Csc1gr5 (COG5947), Csc2gr7 (COG5948), Cse2gr11 (COG5949), Csx10gr5 (COG5950)
